Tryptophan biosynthesis

Organism: Citrus sinensis
Source: Plant Reactome R-CSI-1119494; GO: L-tryptophan biosynthetic process (GO:0000162)

Inferred computationally, by protein orthology, from the curated rice pathway; names of forms and residue numbers follow that pathway's proteins.

Parent pathway: Amino acid biosynthesis

Steps in order:

(1) indole-3-glycerol-phosphate synthase
Reaction: 1-(o-carboxyphenylamino)-1'-deoxyribulose-5'-phosphate -> CO2 + H2O + indole-3-glycerol-phosphate
Takes place in: chloroplast
Enzyme or catalyst: Homologues of indole-3-glycerol phosphate synthase (Os09g0255400), indole-3-glycerol-phosphate synthase activity (EC 4.1.1.48)
Where:
  1-(o-carboxyphenylamino)-1'-deoxyribulose-5'-phosphate = 1-(2-carboxyphenylamino)-1-deoxy-D-ribulose 5-phosphate
  indole-3-glycerol-phosphate = 1-C-(indol-3-yl)glycerol 3-phosphate
  Homologues of indole-3-glycerol phosphate synthase (Os09g0255400) = any of orange1.1g018446m, orange1.1g015899m, orange1.1g015424m
Next: step 2

(2) Indole-3-glycerol-phosphate lyase
Reaction: indole-3-glycerol-phosphate -> D-glyceraldehyde-3-phosphate + indole
Takes place in: chloroplast
Enzyme or catalyst: tryptophan synthase, indole-3-glycerol-phosphate lyase activity (EC 4.1.2.8)
Where:
  D-glyceraldehyde-3-phosphate = glyceraldehyde 3-phosphate
  indole = 1H-indole
  tryptophan synthase = complex of orange1.1g021527m, tryptophan synthase beta subunit
  tryptophan synthase beta subunit = any of Homologues of tryptophan synthase beta chain 1 (Os08g0135900), orange1.1g045846m
  Homologues of tryptophan synthase beta chain 1 (Os08g0135900) = any of orange1.1g017391m, orange1.1g022573m, orange1.1g012476m
Next: step 3

(3) Tryptophan synthase
Reaction: L-Ser + indole -> H2O + L-Trp
Takes place in: chloroplast
Enzyme or catalyst: tryptophan synthase, tryptophan synthase activity (EC 4.2.1.20)
Where:
  L-Ser = L-serine zwitterion
  L-Trp = L-tryptophan zwitterion

(4) Anthranilate synthase
Reaction: L-Gln + chorismate -> L-Glu + PYR + anthranilate
Takes place in: chloroplast
Enzyme or catalyst: anthranilate synthase, anthranilate synthase activity (EC 4.1.3.27)
Where:
  L-Gln = L-glutamine zwitterion
  chorismate = chorismic acid
  L-Glu = L-glutamate(1-)
  PYR = pyruvate
  anthranilate = anthranilic acid
  anthranilate synthase = complex of anthranilate synthase alpha subunit, Homologues of anthranilate synthase beta-subunit 1 (Os04g0463500)
  anthranilate synthase alpha subunit = any of Homologues of anthranilate synthase alpha-subunit (Os03g0264400), orange1.1g044177m
  Homologues of anthranilate synthase alpha-subunit (Os03g0264400) = any of orange1.1g020074m, orange1.1g020099m
  Homologues of anthranilate synthase beta-subunit 1 (Os04g0463500) = any of orange1.1g027062m, orange1.1g030626m, orange1.1g037843m, orange1.1g029484m
Next: step 5

(5) Anthranilate phosphoribosyltransferase
Reaction: PRPP + anthranilate -> N-(5'-phosphoribosyl)-anthranilate + PPi
Takes place in: chloroplast
Enzyme or catalyst: anthranilate phosphoribosyltransferase, anthranilate phosphoribosyltransferase activity (EC 2.4.2.18)
Where:
  PRPP = 5-O-phosphono-alpha-D-ribofuranosyl diphosphate
  N-(5'-phosphoribosyl)-anthranilate = N-(5-phospho-beta-D-ribosyl)anthranilic acid
  anthranilate phosphoribosyltransferase = any of Homologues of anthranilate phosphoribosyltransferase (Os02g0131200), Homologues of anthranilate phosphoribosyltransferase (Os03g0126000)
  Homologues of anthranilate phosphoribosyltransferase (Os02g0131200) = any of orange1.1g014848m, orange1.1g007783m, orange1.1g009818m, orange1.1g008923m, orange1.1g013432m, orange1.1g009838m, orange1.1g007779m
  Homologues of anthranilate phosphoribosyltransferase (Os03g0126000) = any of orange1.1g023127m, orange1.1g026769m, orange1.1g027739m, orange1.1g029452m, orange1.1g023655m, orange1.1g029431m, orange1.1g023663m, orange1.1g023546m

Members (30): orange1.1g007779m, orange1.1g007783m, orange1.1g008923m, orange1.1g009818m, orange1.1g009838m, orange1.1g012476m, orange1.1g013432m, orange1.1g014848m, orange1.1g015424m, orange1.1g015899m, orange1.1g017391m, orange1.1g018446m, orange1.1g020074m, orange1.1g020099m, orange1.1g021527m, orange1.1g022573m, orange1.1g023127m, orange1.1g023546m, orange1.1g023655m, orange1.1g023663m, orange1.1g026769m, orange1.1g027062m, orange1.1g027739m, orange1.1g029431m, orange1.1g029452m, orange1.1g029484m, orange1.1g030626m, orange1.1g037843m, orange1.1g044177m, orange1.1g045846m